Nitrate reduction (assimilation) in Mesorhizobium hungaricum

Class: Nitrogen metabolism. Proteins placed by automatic annotation (unreviewed entries).

Other members. Genes: QV13_10075 (A0A1C2DZ51)
